EMBL GEMs Acidiphilium multivorum AIU301: Murein Biosynthesis
Organism: Acidiphilium multivorum AIU301
12 reactions and 6 genes.
The model file names no subsystems; reactions are grouped by the subsystem or pathway that their identifiers have in BiGG, VMH, KEGG or MetaCyc, so a group may be only a fragment of its pathway.

1. Murein D,D-carboxypeptidase (murein5p3p) (periplasm), EC 3.4.16.4
   H2O + Two linked disacharide pentapeptide and tripeptide murein units (uncrosslinked, middle of chain) → D-Alanine + Two linked disacharide tetrapeptide and tripeptide murein units (uncrosslinked, middle of chain)  (periplasm)
   Genes: WP_013639274.1 or WP_013641065.1

2. Murein L,D-carboxypeptidase (murein4p3p) (periplasm), EC 3.4.17.13
   H2O + Two linked disacharide tetrapeptide and tripeptide murein units (uncrosslinked, middle of chain) → D-Alanine + Two linked disacharide tripeptide murein units (uncrosslinked, middle of chain)  (periplasm)

3. Murein polymerizing transglycosylase
   2 Undecaprenyl-diphospho-N-acetylmuramoyl-(N-acetylglucosamine)-L-ala-D-glu-meso-2,6-diaminopimeloyl-D-ala-D-ala [cytosol] → 2 H+ [cytosol] + 2 Undecaprenyl diphosphate [cytosol] + Two linked disacharide pentapeptide murein units (uncrosslinked, middle of chain) [periplasm]
   Genes: WP_007423077.1 or WP_013639167.1

4. Murein crosslinking transpeptidase 1A:(A2pm->D-ala) (periplasm)
   Two linked disacharide pentapeptide murein units (uncrosslinked, middle of chain) → D-Alanine + Two disacharide linked murein units, pentapeptide crosslinked tetrapeptide (A2pm->D-ala) (middle of chain)  (periplasm)
   Genes: WP_013639858.1 or WP_035186808.1

5. Murein D,D-carboxypeptidase (murein5px4p) (periplasm), EC 3.4.16.4
   H2O + Two disacharide linked murein units, pentapeptide crosslinked tetrapeptide (A2pm->D-ala) (middle of chain) → D-Alanine + Two disacharide linked murein units, tetrapeptide corsslinked tetrapeptide (A2pm->D-ala) (middle of chain)  (periplasm)
   Genes: WP_013639274.1 or WP_013641065.1

6. Murein crosslinking transpeptidase 1B:(A2pm->A2pm) (periplasm)
   Two linked disacharide pentapeptide murein units (uncrosslinked, middle of chain) → D-Alanyl-D-alanine + Two disacharide linked murein units, pentapeptide corsslinked tripeptide (A2pm->A2pm) (middle of chain)  (periplasm)
   Genes: WP_013639858.1

7. Murein D,D-carboxypeptidase (murein5p5p) (periplasm), EC 3.4.16.4
   H2O + Two linked disacharide pentapeptide murein units (uncrosslinked, middle of chain) → D-Alanine + Two linked disacharide pentapeptide and tetrapeptide murein units (uncrosslinked, middle of chain)  (periplasm)
   Genes: WP_013639274.1 or WP_013641065.1

8. Murein D,D-carboxypeptidase (murein5p4p) (periplasm), EC 3.4.16.4
   H2O + Two linked disacharide pentapeptide and tetrapeptide murein units (uncrosslinked, middle of chain) → D-Alanine + Two linked disacharide tetrapeptide murein units (uncrosslinked, middle of chain)  (periplasm)
   Genes: WP_013639274.1 or WP_013641065.1

9. Murein L,D-carboxypeptidase (murein4p4p) (periplasm), EC 3.4.17.13
   H2O + Two linked disacharide tetrapeptide murein units (uncrosslinked, middle of chain) → D-Alanine + Two linked disacharide tetrapeptide and tripeptide murein units (uncrosslinked, middle of chain)  (periplasm)

10. Murein polymerizing transglycosylase 2 (three linked units)
   Undecaprenyl-diphospho-N-acetylmuramoyl-(N-acetylglucosamine)-L-ala-D-glu-meso-2,6-diaminopimeloyl-D-ala-D-ala [cytosol] + Two linked disacharide pentapeptide murein units (uncrosslinked, middle of chain) [periplasm] → H+ [cytosol] + Undecaprenyl diphosphate [cytosol] + Three linked disacharide pentapeptide murein units (uncrosslinked, middle of chain) [periplasm]

11. Murein crosslinking transpeptidase 1A:(A2pm->D-ala) (periplasm)
   Three linked disacharide pentapeptide murein units (uncrosslinked, middle of chain) → 2 D-Alanine + Three disacharide linked murein units (pentapeptide crosslinked tetrapeptide (A2pm->D-ala) tetrapeptide corsslinked tetrapeptide (A2pm->D-ala)) (middle of chain)  (periplasm)
   Genes: WP_013639858.1 or WP_035186808.1

12. Murein D,D-carboxypeptidase (murein5px4px4p) (periplasm), EC 3.4.16.4
   H2O + Three disacharide linked murein units (pentapeptide crosslinked tetrapeptide (A2pm->D-ala) tetrapeptide corsslinked tetrapeptide (A2pm->D-ala)) (middle of chain) → D-Alanine + Three disacharide linked murein units (tetrapeptide crosslinked tetrapeptide (A2pm->D-ala) & tetrapeptide corsslinked tetrapeptide (A2pm->D-ala)) (middle of chain)  (periplasm)
   Genes: WP_013639274.1 or WP_013641065.1

Genes: WP_013639858.1, WP_035186808.1, WP_013639274.1, WP_013641065.1, WP_007423077.1, WP_013639167.1